EMBL GEMs Legionella worsleiensis ATCC 49508, a genome-scale metabolic model of Legionella worsleiensis ATCC 49508: subsystems with one or two reactions
The model file names no subsystems; reactions are grouped by the subsystem or pathway that their identifiers have in BiGG, VMH, KEGG or MetaCyc, so a group may be only a fragment of its pathway.

Benzoate degradation
1. 3-oxoadipyl-CoA thiolase (3OXCOAT), EC 2.3.1.174
   Coenzyme A + 3-Oxoadipyl-CoA -> Acetyl-CoA + Succinyl-CoA  (cytosol)
   Genes: WP_058493951.1

Aminosugars metabolism
1. Phosphoacetylglucosamine mutase (ACGAMPM), EC 5.4.2.3
   N-Acetyl-D-glucosamine 6-phosphate <-> N-Acetyl-D-glucosamine 1-phosphate  (cytosol)

Carbohydrate Metabolism
1. Acetolactate decarboxylase (ACLDC), EC 4.1.1.5
   (S)-2-Acetolactate + H+ -> CO2 + R Acetoin  (cytosol)
   Genes: WP_083501617.1

Fatty Acid Degradation
1. Acyl-CoA dehydrogenase (butanoyl-CoA) (ACOAD1), EC 1.3.99.2
   Crotonoyl-CoA + H+ + Nicotinamide adenine dinucleotide - reduced -> Butanoyl-CoA + Nicotinamide adenine dinucleotide  (cytosol)
   Genes: WP_058494299.1
2. Acyl-CoA dehydrogenase (hexanoyl-CoA) (ACOAD2), EC 1.3.1.44
   H+ + Trans-Hex-2-enoyl-CoA + Nicotinamide adenine dinucleotide - reduced -> Hexanoyl-CoA (n-C6:0CoA) + Nicotinamide adenine dinucleotide  (cytosol)
   Genes: WP_058494018.1 or WP_058494299.1

Vitamins and Cofactor Biosynthesis
1. Acyl Carrier Protein Synthase (ACPS), EC 3.6.1.-
   Coenzyme A + H2O -> 2 H+ + Pantetheine 4'-phosphate + Adenosine 3',5'-bisphosphate  (cytosol)
   Genes: WP_058492526.1
2. Phosphopantothenate-cysteine ligase (PPNCL), EC 6.3.2.5
   D-4'-Phosphopantothenate + CTP + L-Cysteine -> N-((R)-4-Phosphopantothenoyl)-L-cysteine + CDP + H+ + Phosphate  (cytosol)
   Genes: WP_058493451.1

Propanoate metabolism
1. Acetyl-CoA synthase (propionate) (ACS2), EC 6.2.1.17
   ATP + Coenzyme A + Propionate (n-C3:0) -> AMP + Propanoyl-CoA + Diphosphate  (cytosol)
   Genes: WP_058492705.1
2. (S)-Methylmalonate semialdehyde:NAD+ oxidoreductase (CoA-propanoylating) (MMTSAO), EC 1.2.1.27
   Coenzyme A + Nicotinamide adenine dinucleotide + (S)-Methylmalonate semialdehyde -> CO2 + Nicotinamide adenine dinucleotide - reduced + Propanoyl-CoA  (cytosol)
   Genes: WP_058492402.1

Purine metabolism
1. AICART2, EC 6.3.4.23
   5-Amino-1-(5-Phospho-D-ribosyl)imidazole-4-carboxamide + ATP + Formate -> ADP + 5-Formamido-1-(5-phospho-D-ribosyl)imidazole-4-carboxamide + Phosphate  (cytosol)

IMP Biosynthesis
1. Phosphoribosylaminoimidazole carboxylase (AIRCr), EC 4.1.1.21
   5-amino-1-(5-phospho-D-ribosyl)imidazole + CO2 <-> 5-amino-1-(5-phospho-D-ribosyl)imidazole-4-carboxylate + H+  (cytosol)

Starch metabolism
1. Amylose hydrolysis by alpha-1,4-amylase (AMYLe)
   199 H2O + Amylose (n=300 repeat units, alpha-1,4-glc) -> 100 D-Glucose + 100 Maltose  (extracellular space)
   Genes: WP_058492937.1

Aromatic Compound degradation
1. Benzoylsuccinyl-CoA thiolase (BSCT)
   Coenzyme A + 4 H+ + O-Succinylbenzoyl-CoA <-> Succinyl-CoA + Benzoyl-CoA  (cytosol)
2. Succinyl:benzoate CoA transferase (SUCBZT1)
   4 H+ + Succinyl-CoA + Benzoate <-> Succinate + Benzoyl-CoA  (cytosol)

Nucleotides
1. Adenylate kinase (CPK1)
   CMP + CTP <-> 2 CDP  (cytosol)
   Genes: WP_058492549.1
2. Adenylate kinase (CYTK2_1)
   CTP + DCMP <-> CDP + DCDP  (cytosol)
   Genes: WP_058492549.1

Folate biosynthesis
1. Dihydroneopterin aldolase (DHNPA_1)
   Dihydroneopterin -> Glycolaldehyde + 2 Amino 4 hydroxy 6 hydroxymethyl 7 8 dihydropteridine  (cytosol)
2. Dihydropteroate synthase (DHPS)
   4-Aminobenzoate + 2 Amino 4 hydroxy 6 hydroxymethyl 7 8 dihydropteridine -> Dihydropteroate + H2O  (cytosol)
   Genes: WP_083501594.1

Riboflavin metabolism
1. GTP cyclohydrolase II (GTPCII)
   GTP + 3 H2O -> Formate + 2 H+ + Diphosphate + 2 5 Diamino 6 hydroxy 4 5 phosphoribosylamino pyrimidine  (cytosol)
   Genes: WP_058494159.1
2. Diaminohydroxyphosphoribosylaminopyrimidine deaminase (DHPPDA)
   H+ + H2O + 2 5 Diamino 6 hydroxy 4 5 phosphoribosylamino pyrimidine -> 5-Amino-6-(5'-phosphoribosylamino)uracil + Ammonium  (cytosol)
   Genes: WP_058493705.1

Tetrahydrobiopterin
1. 6,7-dihydropteridine reductase (DHPR), EC 1.5.1.34
   H+ + Nicotinamide adenine dinucleotide - reduced + 6,7-Dihydrobiopterin -> Nicotinamide adenine dinucleotide + Tetrahydrobiopterin  (cytosol)

Polyprenyl Metabolism
1. Decaprenyl synthase (DPPS), EC 2.5.1.91
   Farnesyl diphosphate + 7 Isopentenyl diphosphate -> 7 Diphosphate + All trans Decaprenyl diphosphate  (cytosol)
   Genes: WP_058492962.1
2. Undecaprenyl-diphosphate synthase (UDPDPS)
   Isopentenyl diphosphate + All trans Decaprenyl diphosphate -> Diphosphate + Undecaprenyl diphosphate  (cytosol)
   Genes: WP_058492962.1

Fatty acid activation
1. Fatty acid  CoA ligase  hexadecanoate (FACOAL160), EC 6.2.1.3
   ATP + Coenzyme A + Hexadecanoate (n-C16:0) -> AMP + Palmitoyl-CoA (n-C16:0CoA) + Diphosphate  (cytosol)
   Genes: WP_058493533.1

Energy Metabolism
1. Quinon:iron(III) oxidoreductase (FERIRDe)
   2 Fe3+ [extracellular space] + Ubiquinol [cytosol] -> 2 Fe2+ [extracellular space] + 2 H+ [extracellular space] + Ubiquinone [cytosol]
2. NADH dehydrogenase (NADHDH)
   3 H+ [cytosol] + Nicotinamide adenine dinucleotide - reduced [cytosol] + Ubiquinone [cytosol] -> Nicotinamide adenine dinucleotide [cytosol] + 2 H+ [extracellular space] + Ubiquinol [cytosol]
   Genes: WP_058493201.1

Respiratory chain
1. FRDO, EC 1.18.1.2
   Nicotinamide adenine dinucleotide phosphate + Reduced ferredoxin <-> H+ + Nicotinamide adenine dinucleotide phosphate - reduced + Oxidized ferredoxin  (cytosol)
   Genes: WP_058493528.1 and WP_058493667.1

Galactose metabolism
1. Galactose 1 phosphate uridylyltransferase (GALT), EC 2.7.7.64
   Alpha-D-Galactose 1-phosphate + H+ + UTP <-> Diphosphate + UDPgalactose  (cytosol)

Glyoxylate and dicarboxylate metabolism
1. Glyoxylate dehydrogenase (GLXO3r), EC 1.2.3.5
   Glyoxylate + H2O + O2 -> H+ + Hydrogen peroxide + Oxalate  (cytosol)
   Genes: WP_058492602.1
2. Serine-glyoxilate aminotransferase (SPT_syn), EC 2.6.1.45
   Glyoxylate + L-Serine <-> Glycine + Hydroxypyruvate  (cytosol)

Glycogen Metabolism
1. Glycogen hydrolysis by samylases (GLYCOe)
   1124 H2O + Glycogen (n=1500 repeat units) (glc alpha 1,4/6 glc) -> 750 D-Glucose + 375 Maltose  (extracellular space)
   Genes: WP_058492937.1

Calvin cycle/Pentose phosphate pathway
1. Glyoxalase I; Ni-dependent (GLYOX_1), EC 4.4.1.5
   (R)-S-Lactoylglutathione <-> Reduced glutathione + Methylglyoxal  (cytosol)

Butanoate metabolism
1. HCO3 equilibration reaction (HCO3E), EC 4.2.1.1
   CO2 + H2O <-> H+ + Bicarbonate  (cytosol)
   Genes: WP_058491617.1 or WP_058492214.1 or WP_058492376.1 (can also be spontaneous)

Terpenoid backbone biosynthesis
1. Hydroxymethylglutaryl-CoA lyase (HMGL), EC 4.1.3.4
   Hydroxymethylglutaryl CoA -> Acetoacetate + Acetyl-CoA  (cytosol)
   Genes: WP_058492706.1

Citrate cycle (TCA cycle)
1. Isocitrate dehydrogenase (NAD) (ICDHx), EC 1.1.1.41
   Isocitrate + Nicotinamide adenine dinucleotide <-> 2-Oxoglutarate + CO2 + Nicotinamide adenine dinucleotide - reduced  (cytosol)
   Genes: WP_058493300.1

Anaplerotic Pathway
1. Lactate dehydrogenase (LACD)
   Menaquinol 8 + 2 Pyruvate + Dihydrolipoyl carrier protein LarG <-> 2 D-Lactate + Menaquinone 8 + Lipoyl carrier protein LarG  (cytosol)

Glycine, serine and threonine metabolism
1. Dihydrolipoamide dehydrogenase (LPD5)
   Nicotinamide adenine dinucleotide + Dihydrolipoyl carrier protein LarG -> H+ + Nicotinamide adenine dinucleotide - reduced + Lipoyl carrier protein LarG  (cytosol)

Nucleotide Metabolism
1. 5-Methylcytosine aminohydrolase (MCSNAH), EC 3.5.4.1
   H+ + H2O + 5-Methylcytosine <-> Ammonium + Thymine  (cytosol)
   Genes: WP_058494012.1

Inositol phosphate metabolism
1. Myo Inositol 1 phosphate synthase (MI1PS), EC 5.5.1.4
   D-Glucose 6-phosphate -> 1D-myo-Inositol 1-phosphate  (cytosol)

1 2 Propanediol Catabolism
1. Methylmalonate-semialdehyde dehydrogenase (propanol) (MMSAD2), EC 1.2.1.87
   Coenzyme A + Nicotinamide adenine dinucleotide + Propanal <-> H+ + Nicotinamide adenine dinucleotide - reduced + Propanoyl-CoA  (cytosol)
   Genes: WP_058492402.1

Inositol Metabolism
1. Methylmalonate-semialdehyde dehydrogenase (malonic semialdehyde) (MMSAD3), EC 1.2.1.27
   Coenzyme A + Malonate semialdehyde + Nicotinamide adenine dinucleotide -> Acetyl-CoA + CO2 + Nicotinamide adenine dinucleotide - reduced  (cytosol)
   Genes: WP_058492402.1

Other
1. Ammomnium proton dissociation (NH3c)
   H+ + Ammonia <-> Ammonium  (cytosol)
   Genes: none (spontaneous)

Biomass and maintenance functions
1. Nucleoside-triphosphatase (ATP) (NTP1), EC 3.6.4.9
   ATP + H2O -> ADP + H+ + Phosphate  (cytosol)
   Genes: WP_058492252.1 or WP_058492626.1 or WP_058493191.1 or WP_058493801.1
2. ATP maintenance requirement (ATPM), EC 3.6.1.15, 3.6.1.3, 3.6.1.5
   ATP + H2O -> ADP + H+ + Phosphate  (cytosol)
   Genes: none (spontaneous)

Nitrite metabolism
1. NTRARz
   Nitrate + Reduced thioredoxin -> H2O + Nitrite + Oxidized thioredoxin  (cytosol)
   Genes: WP_058493042.1

Gluconeogenesis
1. Pyruvate dehydrogenase (lipoamide) (PDHa), EC 1.2.4.1
   H+ + Pyruvate + Lipoamide -> CO2 + S-Acetyldihydrolipoamide  (cytosol)
   Genes: WP_058492467.1
2. Pyruvate dehydrogenase (dihydrolipoamide) reversible (PDHbr), EC 2.3.1.12
   Coenzyme A + S-Acetyldihydrolipoamide <-> Acetyl-CoA + Dihydrolipoamide  (cytosol)
   Genes: WP_058492466.1

Homogentisate Pathway
1. L-Phenylalanine,tetrahydrobiopterin:oxygen oxidoreductase (4-hydroxylating) Phenylalanine, tyrosine and tryptophan biosynthesis EC:1.14.16.1 (PHETHPTOX)
   O2 + L-Phenylalanine + Tetrahydrobiopterin -> H2O + L-Tyrosine + 6,7-Dihydrobiopterin  (cytosol)
   Genes: WP_058492913.1

Fatty Acid Metabolism
1. PLIPA1E160, EC 3.1.1.32
   H2O + Phosphatidylethanolamine (dihexadecanoyl, n-C16:0) -> 2-Acyl-sn-glycero-3-phosphoethanolamine (n-C16:0) + H+ + Hexadecanoate (n-C16:0)  (cytosol)
2. PLIPA1E180, EC 3.1.1.32
   H2O + Phosphatidylethanolamine (dioctadecanoyl, n-C18:0) -> 2-Acyl-sn-glycero-3-phosphoethanolamine (n-C18:0) + H+ + Octadecanoate (n-C18:0)  (cytosol)

Respiration
1. Polyphosphate kinase (PPK2r)
   ATP + Diphosphate -> ADP + Inorganic triphosphate  (cytosol)
   Genes: WP_058492360.1

Redox Metabolism
1. Peroxidase (multiple substrates) (PRDX), EC 1.11.1.7
   Hydrogen peroxide + Methanol -> Formaldehyde + 2 H2O  (cytosol)
   Genes: WP_083501564.1

Vitamin B6 metabolism
1. Pyridoxine oxidase (PYDXNO), EC 1.4.3.5
   O2 + Pyridoxine -> Hydrogen peroxide + Pyridoxal  (cytosol)
   Genes: WP_058493386.1

Pyridoxine Metabolism
1. Pyridoxal oxidase (PYDXO), EC 1.4.3.5
   2 Hydrogen peroxide + Pyridoxamine -> 2 H2O + Ammonium + 0.5 O2 + Pyridoxal  (cytosol)
   Genes: WP_058493386.1

Pentose and glucuronate interconversions
1. Ribitol transport in via proton symporter (Rbtt2)
   H+ [extracellular space] + Ribitol [extracellular space] -> H+ [cytosol] + Ribitol [cytosol]
2. Ribitol dehydrogenase (RBTDG), EC 1.1.1.56
   Nicotinamide adenine dinucleotide + Ribitol <-> H+ + Nicotinamide adenine dinucleotide - reduced + D-Ribulose  (cytosol)
   Genes: WP_058494266.1

Cofactor and Prosthetic Group Metabolism
1. Hydrogen peroxide reductase (thioredoxin) (THIORDXi), EC 1.11.1.16
   Hydrogen peroxide + Reduced thioredoxin -> 2 H2O + Oxidized thioredoxin  (cytosol)
   Genes: (WP_058492548.1 and WP_058493155.1) or (WP_058493058.1 and WP_058493155.1)

Thiamine metabolism
1. Thiaminase (TMN), EC 3.5.99.2
   H2O + Thiamin -> 4-Amino-5-hydroxymethyl-2-methylpyrimidine + 4-Methyl-5-(2-hydroxyethyl)-thiazole + H+  (cytosol)
   Genes: WP_058494006.1

Tryptophan metabolism
1. Tryptophan transaminase (TRPTA), EC 2.6.1.27
   2-Oxoglutarate + L-Tryptophan <-> L-Glutamate + Indolepyruvate  (cytosol)
   Genes: WP_058493540.1

Sulfur metabolism
1. Thiosulfate Reductase (TSULR3e), EC 2.8.1.3
   2 Reduced glutathione + Thiosulfate <-> Oxidized glutathione + Hydrogen sulfide + Sulfite  (cytosol)

Aminosugar metabolism
1. UDP-N-acetyl-D-glucosamine 2-epimerase (Hydrolysis) (UAG2EMA), EC 5.1.3.7
   H2O + UDP-N-acetyl-D-glucosamine -> N-Acetyl-D-mannosamine + H+ + UDP  (cytosol)
   Genes: WP_058491925.1